# Protein biosynthesis > aminoacyl-tRNA synthetase activities > proline-tRNA ligase

Organism: Glycine max
Source: MapMan bin assignment (MapMan store resource 533)

Genes assigned to this bin (4):
- LOC100782067 (proline--tRNA ligase, cytoplasmic)
- LOC100788013 (proline--tRNA ligase, chloroplastic/mitochondrial)
- LOC100815508 (proline--tRNA ligase, chloroplastic/mitochondrial)
- LOC100816763 (proline--tRNA ligase, cytoplasmic)

Identifier: 17.2.17
Parent bin: Protein biosynthesis > aminoacyl-tRNA synthetase activities
